Mycobacterium tuberculosis 0B218DS

Carbohydrate-active enzymes of this genome, by CAZy family (locus or protein name [GenBank protein]).
Taxonomy ID: 1773
Lineage: cellular organisms; Bacteria; Bacillati; Actinomycetota; Actinomycetes; Mycobacteriales; Mycobacteriaceae; Mycobacterium; complex; Mycobacterium tuberculosis
Glycoside Hydrolases (GH) in 27 proteins; GlycosylTransferases (GT) in 34 proteins; Carbohydrate Esterases (CE) in 11 proteins; Carbohydrate-Binding Modules (CBM) in 5 proteins

GH3 (2): IQ48_21265 [AIH44312.1]; IQ48_20990 [AIH44272.1]
GH5 (1): IQ48_02795 [AIH41459.1]
GH6 (1): IQ48_20315 [AIH44165.1]
GH12 (1): IQ48_13775 (fragment) [AIH43180.1]
GH13 (3): IQ48_05535 [AIH41894.1]; IQ48_04285 [AIH41689.1]; IQ48_10485 [AIH42673.1]
GH15 (1): IQ48_10100 [AIH42609.1]
GH16 (1): IQ48_21785 [AIH44382.1]
GH57 (1): IQ48_03155 [AIH41521.1]
GH65 (2): IQ48_17120 [AIH43675.1]; IQ48_07925 [AIH42271.1]
GH77 (1): IQ48_06670 [AIH42063.1]
GH92 (1): IQ48_01360 [AIH41216.1]
GH183 (2): IQ48_06555 [AIH42046.1]; IQ48_18770 [AIH43927.1]
GHnc (7): IQ48_10370 [AIH42653.1]; IQ48_03750 [AIH41611.1]; IQ48_19825 [AIH44083.1]; IQ48_07175 [AIH42154.1]; IQ48_14185 [AIH43240.1]; IQ48_10020 [AIH42595.1]; IQ48_10795 [AIH42717.1]
GT1 (4): IQ48_13180 [AIH43091.1]; IQ48_05350 [AIH41863.1]; IQ48_13165 [AIH43089.1]; IQ48_05340 [AIH41861.1]
GT2 (10): IQ48_05300 [AIH41855.1]; IQ48_18350 [AIH43862.1]; IQ48_05240 [AIH41844.1]; IQ48_08195 [AIH44408.1]; IQ48_13155 [AIH43087.1]; IQ48_19340 [AIH44014.1]; IQ48_05290 [AIH41853.1]; IQ48_05320 [AIH41858.1]; IQ48_16035 [AIH43525.1]; IQ48_01840 [AIH41295.1]
GT4 (7): IQ48_01210 [AIH41197.1]; IQ48_08950 [AIH42426.1]; IQ48_03150 [AIH41520.1]; IQ48_00830 [AIH41135.1]; IQ48_11245 [AIH42792.1]; IQ48_21190 [AIH44301.1]; IQ48_03655 [AIH41597.1]
GT20 (1): IQ48_17605 [AIH43749.1]
GT35 (1): IQ48_04290 [AIH41690.1]
GT39 (1): IQ48_14295 [AIH43257.1]
GT51 (1): IQ48_20260 [AIH44154.1]
GT53 (1): IQ48_19265 [AIH44003.1]
GT81 (1): IQ48_03635 [AIH41593.1]
GT83 (1): IQ48_05845 [AIH41946.1]
GT85 (1): IQ48_19260 (fragment) [AIH44002.1]
GT87 (2): IQ48_03385 (PimE) [AIH41552.1]; IQ48_08915 [AIH42420.1]
GT89 (1): IQ48_19325 [AIH44011.1]
GT119 (1): IQ48_20085 [AIH44124.1]
GTnc (1): IQ48_05345 [AIH41862.1]
CE1 (3): IQ48_19315 [AIH44010.1]; IQ48_20680 [AIH44221.1]; IQ48_14645 (fragment) [AIH43303.1]
CE4 (1): IQ48_13730 [AIH43176.1]
CE5 (4): IQ48_17430 [AIH43718.1]; IQ48_07795 [AIH42247.1]; IQ48_17435 [AIH43719.1]; IQ48_09540 [AIH42519.1]
CE9 (1): IQ48_16585 [AIH43611.1]
CE14 (2): IQ48_13835 [AIH43189.1]; IQ48_03445 [AIH41563.1]
CBM2 (1): IQ48_07815 [AIH42251.1]
CBM13 (1): IQ48_04775 [AIH41772.1]
CBM48+GH13 (3): IQ48_04280 [AIH41688.1]; IQ48_05540 [AIH41895.1]; IQ48_05530 [AIH41893.1]